2-deoxy-D-ribose 1-phosphate degradation in Citrobacter arsenatis

Class: Carbohydrate degradation. Proteins placed by automatic annotation (unreviewed entries).

Sub-pathway: D-glyceraldehyde 3-phosphate and acetaldehyde from 2-deoxy-alpha-D-ribose 1-phosphate
Step 2 of 2: deoxyribose-phosphate aldolase (EC 4.1.2.4). Genes: deoC (E1B03_04425, A0A4P6WUQ4)
  2-deoxy-D-ribose 5-phosphate = D-glyceraldehyde 3-phosphate + acetaldehyde [RHEA:12821]
